AGORA2 Staphylococcus warneri L37603: Vitamin B6 metabolism
Organism: Staphylococcus warneri L37603
10 reactions and 12 genes.

- H2O + O-Phospho-4-hydroxy-L-threonine => 4-Hydroxy-L-threonine + phosphate in the cytosol. 4-Hydroxy-L-threonine synthase (EC 4.2.3.1), encoded by WP_002451292.1 or STAWA0001_RS05935. MetaNetX MNXR239.
- D-Erythrose 4-phosphate + H2O + NAD+ <=> 4-Phospho-D-erythronate + 2 H+ + NADH in the cytosol. Erythrose 4-phosphate dehydrogenase (EC 1.2.1.72), encoded by 596319.3.805.peg. MetaNetX MNXR1822.
- 4-Phospho-D-erythronate + NAD+ <=> H+ + NADH + 2-Oxo-3-hydroxy-4-phosphobutanoate in the cytosol. Erythronate 4-phosphate (4per) dehydrogenase (EC 1.1.1.290), encoded by 596319.3.167_4.peg or 596319.3.2090_4.peg. MetaNetX MNXR4160.
- NAD+ + O-Phospho-4-hydroxy-L-threonine <=> 2-Amino-3-oxo-4-phosphonooxybutyrate + H+ + NADH in the cytosol. NAD-dependent threonine 4-phosphate dehydrogenase (EC 1.1.1.262), encoded by 596319.3.350_6.peg. MetaNetX MNXR85368.
- 2-Amino-3-oxo-4-phosphonooxybutyrate + H+ => 3-Amino-2-oxopropyl phosphate + CO2 in the cytosol. 4-hydroxythreonine-4-phosphate dehydrogenase (EC 1.1.1.262), encoded by STAWA0001_RS01765. MetaNetX MNXR85587.
- NAD+ + O-Phospho-4-hydroxy-L-threonine <=> 3-Amino-2-oxopropyl phosphate + CO2 + NADH in the cytosol. 4-(phosphonooxy)threonine:NAD oxidoreductase, encoded by STAWA0001_RS01765.
- Glyceraldehyde 3-phosphate + L-glutamine + D-ribulose 5-phosphate(2-) => L-glutamate + 3 H2O + H+ + phosphate + Pyridoxal 5-phosphate in the cytosol. Pyridoxine biosynthesis glutamine amidotransferase (EC 2.4.2.-), encoded by STAWA0001_RS05485 or STAWA0001_RS05480. MetaNetX MNXR79873.
- ATP + Pyridoxamine => ADP + H+ + Pyridoxamine 5-phosphate in the cytosol. Pyridoxamine Kinase (EC 2.7.1.35), encoded by STAWA0001_RS05940 or WP_002451293.1. Rhea 25107; KEGG R02493; MetaNetX MNXR103357.
- ATP + Pyridoxal => ADP + H+ + Pyridoxal 5-phosphate in the cytosol. Pyridoxal Kinase (EC 2.7.1.35), encoded by 596319.3.996_12.peg. Rhea 10227; KEGG R00174; MetaNetX MNXR103361.
- ATP + Pyridoxine => ADP + H+ + Pyridoxine 5-phosphate in the cytosol. Pyridoxine Kinase (EC 2.7.1.35), encoded by STAWA0001_RS05940 or WP_002451293.1. Rhea 25111; KEGG R01909; MetaNetX MNXR103362.